# Lipid metabolism > phytosterol biosynthesis > plant sterol pathway > delta7-sterol C-5 desaturase

Organism: Eragrostis curvula
Source: MapMan bin assignment (PLAZA 5.0)

Genes assigned to this bin (1):
- EJB05_31737

Identifier: 5.5.1.5
Parent bin: Lipid metabolism > phytosterol biosynthesis > plant sterol pathway
